Organism: Rubrobacter marinus. Proteins placed by automatic annotation (unreviewed entries).

Other members. Genes: GBA65_13460 (A0A6G8PYT0)

Pathway: acetoin degradation (ketone degradation) in Rubrobacter marinus.
